Galactose metabolism - Aliiglaciecola sp. LCG003
KEGG pathway alii00052
Organism: Aliiglaciecola sp. LCG003 (Prokaryotes > Bacteria > other Gammaproteobacteria > Aliiglaciecola)
Projected from a reference pathway through KEGG orthologs, so not all of it need apply to this organism.
Class: Metabolism > Carbohydrate metabolism

## Galactose degradation, Leloir pathway, galactose => alpha-D-glucose-1P (module M00632, complete in this genome)
1) D-Galactose <=> alpha-D-Galactose (R10619, EC 5.1.3.3). Catalysed by aldose 1-epimerase: QR722_15545.
2) alpha-D-Galactose => alpha-D-Galactose 1-phosphate. ATP + alpha-D-Galactose <=> ADP + alpha-D-Galactose 1-phosphate (R01092, EC 2.7.1.6). Catalysed by galactokinase: galK (QR722_03370).
3) alpha-D-Galactose 1-phosphate + UDP-glucose <=> UDP-alpha-D-galactose + D-Glucose 1-phosphate. UDP-glucose + alpha-D-Galactose 1-phosphate <=> D-Glucose 1-phosphate + UDP-alpha-D-galactose (R00955, EC 2.7.7.12). Catalysed by UDPglucose--hexose-1-phosphate uridylyltransferase: QR722_03365.
4) UDP-alpha-D-galactose <=> UDP-glucose. UDP-glucose <=> UDP-alpha-D-galactose (R00291, EC 5.1.3.2). Catalysed by UDP-glucose 4-epimerase: galE (QR722_03360), QR722_04405, galE (QR722_04975).

## Further reactions
D-Galactonate => 2-Dehydro-3-deoxy-D-galactonate. D-Galactonate <=> 2-Dehydro-3-deoxy-D-galactonate + H2O (R03033, EC 4.2.1.6). Catalysed by galactonate dehydratase: QR722_04760.
D-Tagatose 6-phosphate <=> D-Tagatose 1,6-bisphosphate. D-Tagatose 6-phosphate + ATP <=> D-Tagatose 1,6-bisphosphate + ADP (R03236, EC 2.7.1.11). Catalysed by 6-phosphofructokinase 1: QR722_08205.
D-Tagatose 1,6-bisphosphate <=> Glycerone phosphate + D-Glyceraldehyde 3-phosphate (R01069, EC 4.1.2.40). Catalysed by D-tagatose-1,6-bisphosphate aldolase subunit GatZ/KbaZ: QR722_00755.
D-Tagatose 6-phosphate <=> D-Tagatose 1,6-bisphosphate. CTP + D-Tagatose 6-phosphate <=> CDP + D-Tagatose 1,6-bisphosphate (R03237, EC 2.7.1.11). Catalysed by 6-phosphofructokinase 1: QR722_08205.
D-Tagatose 6-phosphate <=> D-Tagatose 1,6-bisphosphate. UTP + D-Tagatose 6-phosphate <=> UDP + D-Tagatose 1,6-bisphosphate (R03238, EC 2.7.1.11). Catalysed by 6-phosphofructokinase 1: QR722_08205.
D-Tagatose 6-phosphate <=> D-Tagatose 1,6-bisphosphate. ITP + D-Tagatose 6-phosphate <=> IDP + D-Tagatose 1,6-bisphosphate (R03239, EC 2.7.1.11). Catalysed by 6-phosphofructokinase 1: QR722_08205.
alpha-D-Glucose <=> alpha-D-Glucose 6-phosphate. ATP + alpha-D-Glucose <=> ADP + alpha-D-Glucose 6-phosphate (R01786, EC 2.7.1.2). Catalysed by glucokinase: QR722_08725.
D-Glucose 1-phosphate <=> UDP-glucose. UTP + D-Glucose 1-phosphate <=> Diphosphate + UDP-glucose (R00289, EC 2.7.7.9). Catalysed by UTP--glucose-1-phosphate uridylyltransferase: galU (QR722_05065).
D-Glucose 1-phosphate <=> alpha-D-Glucose 6-phosphate (R00959, EC 5.4.2.2). Catalysed by phosphoglucomutase: pgm (QR722_12900).
D-Galactosamine 6-phosphate => D-Tagatose 6-phosphate. D-Galactosamine 6-phosphate + H2O <=> D-Tagatose 6-phosphate + Ammonia (R08365, EC 3.5.99.-). Catalysed by D-galactosamine 6-phosphate deaminase/isomerase: QR722_00750.

## Modules complete in this genome
Galactose degradation, Leloir pathway, galactose => alpha-D-glucose-1P (M00632)
UDP-Gal biosynthesis, Gal => UDP-Gal (M00554)
